EMBL GEMs Marinomonas polaris DSM 16579: Glycerophospholipid metabolism (part 2 of 2)
Organism: Marinomonas polaris DSM 16579
169 reactions and 18 genes.
The model file names no subsystems; reactions are grouped by the subsystem or pathway that their identifiers have in BiGG, VMH, KEGG or MetaCyc, so a group may be only a fragment of its pathway.

reaction | equation | compartment | EC | gene rule | PMID
G3PD1: Glycerol-3-phosphate dehydrogenase (NAD) | Glycerol 3-phosphate + NAD+ <-> Dihydroxyacetone phosphate + H+ + NADH | cytosol | 1.1.1.94 | WP_072840048.1 | -
GPDDA2: Glycerophosphodiester phosphodiesterase (Glycerophosphoethanolamine) | Sn-Glycero-3-phosphoethanolamine + H2O -> Ethanolamine + Glycerol 3-phosphate + H+ | cytosol | 3.1.4.46 | WP_084122225.1 | -
GPDDA3: Glycerophosphodiester phosphodiesterase (Glycerophosphoserine) | Glycerophosphoserine + H2O -> Glycerol 3-phosphate + H+ + L-Serine | cytosol | 3.1.4.46 | WP_084122225.1 | -
GPDDA4: Glycerophosphodiester phosphodiesterase (Glycerophosphoglycerol) | Glycerophosphoglycerol + H2O -> Glycerol + Glycerol 3-phosphate + H+ | cytosol | 3.1.4.46 | WP_084122225.1 | -
GPDDA5: Glycerophosphodiester phosphodiesterase (Glycerophosphoinositol) | Sn-Glycero-3-phospho-1-inositol + H2O -> Glycerol 3-phosphate + H+ + Myo-Inositol | cytosol | 3.1.4.44 | WP_084122225.1 | -
PGPP120pp: Phosphatidylglycerol phosphate phosphatase (periplasm, n-C14:0) | H2O + Phosphatidylglycerophosphate (didodecanoyl, n-C12:0) -> Phosphatidylglycerol (didodecanoyl, n-C12:0) + Phosphate | periplasm | 3.1.3.27 | WP_072840744.1 | -
CLPNS120pp: Cardiolipin synthase (periplasmic, n-C12:0) | 2 Phosphatidylglycerol (didodecanoyl, n-C12:0) <-> Cardiolipin (tetradodecanoyl, n-C12:0) + Glycerol | periplasm | - | WP_072837697.1 | -
CLPNH120pp: Cardiolipin hydrolase (periplasm, n-C12:0) | Cardiolipin (tetradodecanoyl, n-C12:0) + H2O -> H+ + 1,2-didodecanoyl-sn-glycerol 3-phosphate + Phosphatidylglycerol (didodecanoyl, n-C12:0) | periplasm | - | - | -
PLIPA2A120pp: Phospholipase A2 (phosphatidate, n-C12:0) (periplasm) | H2O + 1,2-didodecanoyl-sn-glycerol 3-phosphate -> 1-dodecanoyl-sn-glycerol 3-phosphate + Dodecanoate (n-C12:0) + H+ | periplasm | 3.1.1.4 | WP_072841008.1 | -
LPLIPAL1A120pp: Lysophospholipase L1 (2-acylglycerophosphotidate, n-C12:0) (periplasm) | 1-dodecanoyl-sn-glycerol 3-phosphate + H2O -> Dodecanoate (n-C12:0) + Glycerol 3-phosphate + H+ | periplasm | 3.1.1.5 | WP_072839058.1 | -
PLIPA1G120pp: Phospholipase A1 (phosphatidylglycerol, n-C12:0) (periplasm) | H2O + Phosphatidylglycerol (didodecanoyl, n-C12:0) -> 2-Acyl-sn-glycero-3-phosphoglycerol (n-C12:0) + Dodecanoate (n-C12:0) + H+ | periplasm | - | WP_072841008.1 | -
PLIPA2G120pp: Phospholipase A2 (phosphatidylglycerol, n-C12:0) (periplasm) | H2O + Phosphatidylglycerol (didodecanoyl, n-C12:0) -> 1-Acyl-sn-glycero-3-phosphoglycerol (n-C12:0) + Dodecanoate (n-C12:0) + H+ | periplasm | - | WP_072841008.1 | -
LPLIPAL1G120pp: Lysophospholipase L1 (2-acylglycerophosphoglycerol, n-C12:0) (periplasm) | 1-Acyl-sn-glycero-3-phosphoglycerol (n-C12:0) + H2O -> Dodecanoate (n-C12:0) + Glycerophosphoglycerol + H+ | periplasm | - | WP_072839058.1 | -
CLPNS140pp: Cardiolipin synthase (periplasmic, n-C14:0) | 2 Phosphatidylglycerol (ditetradecanoyl, n-C14:0) <-> Cardiolipin (tetratetradecanoyl, n-C14:0) + Glycerol | periplasm | - | WP_072837697.1 | -
CLPNH140pp: Cardiolipin hydrolase (periplasm, n-C14:0) | Cardiolipin (tetratetradecanoyl, n-C14:0) + H2O -> H+ + 1,2-ditetradecanoyl-sn-glycerol 3-phosphate + Phosphatidylglycerol (ditetradecanoyl, n-C14:0) | periplasm | - | - | -
PLIPA2A140pp: Phospholipase A2 (phosphatidate, n-C14:0) (periplasm) | H2O + 1,2-ditetradecanoyl-sn-glycerol 3-phosphate -> 1-tetradecanoyl-sn-glycerol 3-phosphate + H+ + Tetradecanoate (n-C14:0) | periplasm | 3.1.1.4 | WP_072841008.1 | -
LPLIPAL1A140pp: Lysophospholipase L1 (2-acylglycerophosphotidate, n-C14:0) (periplasm) | 1-tetradecanoyl-sn-glycerol 3-phosphate + H2O -> Glycerol 3-phosphate + H+ + Tetradecanoate (n-C14:0) | periplasm | 3.1.1.5 | WP_072839058.1 | -
PLIPA1G140pp: Phospholipase A1 (phosphatidylglycerol, n-C14:0) (periplasm) | H2O + Phosphatidylglycerol (ditetradecanoyl, n-C14:0) -> 2-Acyl-sn-glycero-3-phosphoglycerol (n-C14:0) + H+ + Tetradecanoate (n-C14:0) | periplasm | - | WP_072841008.1 | -
PLIPA2G140pp: Phospholipase A2 (phosphatidylglycerol, n-C14:0) (periplasm) | H2O + Phosphatidylglycerol (ditetradecanoyl, n-C14:0) -> 1-Acyl-sn-glycero-3-phosphoglycerol (n-C14:0) + H+ + Tetradecanoate (n-C14:0) | periplasm | - | WP_072841008.1 | -
LPLIPAL1G140pp: Lysophospholipase L1 (2-acylglycerophosphoglycerol, n-C14:0) (periplasm) | 1-Acyl-sn-glycero-3-phosphoglycerol (n-C14:0) + H2O -> Glycerophosphoglycerol + H+ + Tetradecanoate (n-C14:0) | periplasm | - | WP_072839058.1 | -
CLPNS141pp: Cardiolipin synthase (periplasmic, n-C14:1) | 2 Phosphatidylglycerol (ditetradec-7-enoyl, n-C14:1) <-> Cardiolipin (tetratetradec-7-enoyl, n-C14:1) + Glycerol | periplasm | - | WP_072837697.1 | -
CLPNH141pp: Cardiolipin hydrolase (periplasm, n-C14:1) | Cardiolipin (tetratetradec-7-enoyl, n-C14:1) + H2O -> H+ + 1,2-ditetradec-7-enoyl-sn-glycerol 3-phosphate + Phosphatidylglycerol (ditetradec-7-enoyl, n-C14:1) | periplasm | - | - | -
PLIPA2A141pp: Phospholipase A2 (phosphatidate, n-C14:1) (periplasm) | H2O + 1,2-ditetradec-7-enoyl-sn-glycerol 3-phosphate -> 1-tetradec-7-enoyl-sn-glycerol 3-phosphate + H+ + Tetradecenoate (n-C14:1) | periplasm | 3.1.1.4 | WP_072841008.1 | -
LPLIPAL1A141pp: Lysophospholipase L1 (2-acylglycerophosphotidate, n-C14:1) (periplasm) | 1-tetradec-7-enoyl-sn-glycerol 3-phosphate + H2O -> Glycerol 3-phosphate + H+ + Tetradecenoate (n-C14:1) | periplasm | 3.1.1.5 | WP_072839058.1 | -
PLIPA1G141pp: Phospholipase A1 (phosphatidylglycerol, n-C14:1) (periplasm) | H2O + Phosphatidylglycerol (ditetradec-7-enoyl, n-C14:1) -> 2-Acyl-sn-glycero-3-phosphoglycerol (n-C14:1) + H+ + Tetradecenoate (n-C14:1) | periplasm | - | WP_072841008.1 | -
PLIPA2G141pp: Phospholipase A2 (phosphatidylglycerol, n-C14:1) (periplasm) | H2O + Phosphatidylglycerol (ditetradec-7-enoyl, n-C14:1) -> 1-Acyl-sn-glycero-3-phosphoglycerol (n-C14:1) + H+ + Tetradecenoate (n-C14:1) | periplasm | - | WP_072841008.1 | -
LPLIPAL1G141pp: Lysophospholipase L1 (2-acylglycerophosphoglycerol, n-C14:1) (periplasm) | 1-Acyl-sn-glycero-3-phosphoglycerol (n-C14:1) + H2O -> Glycerophosphoglycerol + H+ + Tetradecenoate (n-C14:1) | periplasm | - | WP_072839058.1 | -
CLPNS160pp: Cardiolipin synthase (periplasmic, n-C16:0) | 2 Phosphatidylglycerol (dihexadecanoyl, n-C16:0) <-> Cardiolipin (tetrahexadecanoyl, n-C16:0) + Glycerol | periplasm | - | WP_072837697.1 | -
CLPNH160pp: Cardiolipin hydrolase (periplasm, n-C16:0) | Cardiolipin (tetrahexadecanoyl, n-C16:0) + H2O -> H+ + 1,2-dihexadecanoyl-sn-glycerol 3-phosphate + Phosphatidylglycerol (dihexadecanoyl, n-C16:0) | periplasm | - | - | -
PLIPA2A160pp: Phospholipase A2 (phosphatidate, n-C16:0) (periplasm) | H2O + 1,2-dihexadecanoyl-sn-glycerol 3-phosphate -> 1-hexadecanoyl-sn-glycerol 3-phosphate + H+ + Hexadecanoate (n-C16:0) | periplasm | 3.1.1.4 | WP_072841008.1 | -
LPLIPAL1A160pp: Lysophospholipase L1 (2-acylglycerophosphotidate, n-C16:0) (periplasm) | 1-hexadecanoyl-sn-glycerol 3-phosphate + H2O -> Glycerol 3-phosphate + H+ + Hexadecanoate (n-C16:0) | periplasm | 3.1.1.5 | WP_072839058.1 | -
PLIPA1G160pp: Phospholipase A1 (phosphatidylglycerol, n-C16:0) (periplasm) | H2O + Phosphatidylglycerol (dihexadecanoyl, n-C16:0) -> 2-Acyl-sn-glycero-3-phosphoglycerol (n-C16:0) + H+ + Hexadecanoate (n-C16:0) | periplasm | - | WP_072841008.1 | -
PLIPA2G160pp: Phospholipase A2 (phosphatidylglycerol, n-C16:0) (periplasm) | H2O + Phosphatidylglycerol (dihexadecanoyl, n-C16:0) -> 1-Acyl-sn-glycero-3-phosphoglycerol (n-C16:0) + H+ + Hexadecanoate (n-C16:0) | periplasm | - | WP_072841008.1 | -
LPLIPAL1G160pp: Lysophospholipase L1 (2-acylglycerophosphoglycerol, n-C16:0) (periplasm) | 1-Acyl-sn-glycero-3-phosphoglycerol (n-C16:0) + H2O -> Glycerophosphoglycerol + H+ + Hexadecanoate (n-C16:0) | periplasm | - | WP_072839058.1 | -
CLPNS161pp: Cardiolipin synthase (periplasmic, n-C16:1) | 2 Phosphatidylglycerol (dihexadec-9-enoyl, n-C16:1) <-> Cardiolipin (tetrahexadec-9-enoyl, n-C16:1) + Glycerol | periplasm | - | WP_072837697.1 | -
CLPNH161pp: Cardiolipin hydrolase (periplasm, n-C16:1) | Cardiolipin (tetrahexadec-9-enoyl, n-C16:1) + H2O -> H+ + 1,2-dihexadec-9-enoyl-sn-glycerol 3-phosphate + Phosphatidylglycerol (dihexadec-9-enoyl, n-C16:1) | periplasm | - | - | -
PLIPA2A161pp: Phospholipase A2 (phosphatidate, n-C16:1) (periplasm) | H2O + 1,2-dihexadec-9-enoyl-sn-glycerol 3-phosphate -> 1-hexadec-9-enoyl-sn-glycerol 3-phosphate + H+ + Hexadecenoate (n-C16:1) | periplasm | - | WP_072841008.1 | -
LPLIPAL1A161pp: Lysophospholipase L1 (2-acylglycerophosphotidate, n-C16:1) (periplasm) | 1-hexadec-9-enoyl-sn-glycerol 3-phosphate + H2O -> Glycerol 3-phosphate + H+ + Hexadecenoate (n-C16:1) | periplasm | - | WP_072839058.1 | -
PLIPA1G161pp: Phospholipase A1 (phosphatidylglycerol, n-C16:1) (periplasm) | H2O + Phosphatidylglycerol (dihexadec-9-enoyl, n-C16:1) -> 2-Acyl-sn-glycero-3-phosphoglycerol (n-C16:1) + H+ + Hexadecenoate (n-C16:1) | periplasm | - | WP_072841008.1 | -
PLIPA2G161pp: Phospholipase A2 (phosphatidylglycerol, n-C16:1) (periplasm) | H2O + Phosphatidylglycerol (dihexadec-9-enoyl, n-C16:1) -> 1-Acyl-sn-glycero-3-phosphoglycerol (n-C16:1) + H+ + Hexadecenoate (n-C16:1) | periplasm | - | WP_072841008.1 | -
LPLIPAL1G161pp: Lysophospholipase L1 (2-acylglycerophosphoglycerol, n-C16:1) (periplasm) | 1-Acyl-sn-glycero-3-phosphoglycerol (n-C16:1) + H2O -> Glycerophosphoglycerol + H+ + Hexadecenoate (n-C16:1) | periplasm | - | WP_072839058.1 | -
CLPNS180pp: Cardiolipin synthase (periplasmic, n-C18:0) | 2 Phosphatidylglycerol (dioctadecanoyl, n-C18:0) <-> Cardiolipin (tetraoctadecanoyl, n-C18:0) + Glycerol | periplasm | - | WP_072837697.1 | -
CLPNH180pp: Cardiolipin hydrolase (periplasm, n-C18:0) | Cardiolipin (tetraoctadecanoyl, n-C18:0) + H2O -> H+ + 1,2-dioctadecanoyl-sn-glycerol 3-phosphate + Phosphatidylglycerol (dioctadecanoyl, n-C18:0) | periplasm | - | - | -
PLIPA2A180pp: Phospholipase A2 (phosphatidate, n-C18:0) (periplasm) | H2O + 1,2-dioctadecanoyl-sn-glycerol 3-phosphate -> 1-octadecanoyl-sn-glycerol 3-phosphate + H+ + Octadecanoate (n-C18:0) | periplasm | 3.1.1.4 | WP_072841008.1 | -
LPLIPAL1A180pp: Lysophospholipase L1 (2-acylglycerophosphotidate, n-C18:0) (periplasm) | 1-octadecanoyl-sn-glycerol 3-phosphate + H2O -> Glycerol 3-phosphate + H+ + Octadecanoate (n-C18:0) | periplasm | 3.1.1.5 | WP_072839058.1 | -
PLIPA1G180pp: Phospholipase A1 (phosphatidylglycerol, n-C18:0) (periplasm) | H2O + Phosphatidylglycerol (dioctadecanoyl, n-C18:0) -> 2-Acyl-sn-glycero-3-phosphoglycerol (n-C18:0) + H+ + Octadecanoate (n-C18:0) | periplasm | - | WP_072841008.1 | -
PLIPA2G180pp: Phospholipase A2 (phosphatidylglycerol, n-C18:0) (periplasm) | H2O + Phosphatidylglycerol (dioctadecanoyl, n-C18:0) -> 1-Acyl-sn-glycero-3-phosphoglycerol (n-C18:0) + H+ + Octadecanoate (n-C18:0) | periplasm | - | WP_072841008.1 | -
LPLIPAL1G180pp: Lysophospholipase L1 (2-acylglycerophosphoglycerol, n-C18:0) (periplasm) | 1-Acyl-sn-glycero-3-phosphoglycerol (n-C18:0) + H2O -> Glycerophosphoglycerol + H+ + Octadecanoate (n-C18:0) | periplasm | - | WP_072839058.1 | -
CLPNS181pp: Cardiolipin synthase (periplasmic, n-C18:1) | 2 Phosphatidylglycerol (dioctadec-11-enoyl, n-C18:1) <-> Cardiolipin (tetraoctadec-11-enoyl, n-C18:1) + Glycerol | periplasm | - | WP_072837697.1 | -
CLPNH181pp: Cardiolipin hydrolase (periplasm, n-C18:1) | Cardiolipin (tetraoctadec-11-enoyl, n-C18:1) + H2O -> H+ + 1,2-dioctadec-11-enoyl-sn-glycerol 3-phosphate + Phosphatidylglycerol (dioctadec-11-enoyl, n-C18:1) | periplasm | - | - | -
PLIPA2A181pp: Phospholipase A2 (phosphatidate, n-C18:1) (periplasm) | H2O + 1,2-dioctadec-11-enoyl-sn-glycerol 3-phosphate -> 1-octadec-11-enoyl-sn-glycerol 3-phosphate + H+ + Octadecenoate (n-C18:1) | periplasm | - | WP_072841008.1 | -
LPLIPAL1A181pp: Lysophospholipase L1 (2-acylglycerophosphotidate, n-C18:1) (periplasm) | 1-octadec-11-enoyl-sn-glycerol 3-phosphate + H2O -> Glycerol 3-phosphate + H+ + Octadecenoate (n-C18:1) | periplasm | - | WP_072839058.1 | -
PLIPA1G181pp: Phospholipase A1 (phosphatidylglycerol, n-C18:1) (periplasm) | H2O + Phosphatidylglycerol (dioctadec-11-enoyl, n-C18:1) -> 2-Acyl-sn-glycero-3-phosphoglycerol (n-C18:1) + H+ + Octadecenoate (n-C18:1) | periplasm | - | WP_072841008.1 | -
PLIPA2G181pp: Phospholipase A2 (phosphatidylglycerol, n-C18:1) (periplasm) | H2O + Phosphatidylglycerol (dioctadec-11-enoyl, n-C18:1) -> 1-Acyl-sn-glycero-3-phosphoglycerol (n-C18:1) + H+ + Octadecenoate (n-C18:1) | periplasm | - | WP_072841008.1 | -
LPLIPAL1G181pp: Lysophospholipase L1 (2-acylglycerophosphoglycerol, n-C18:1) (periplasm) | 1-Acyl-sn-glycero-3-phosphoglycerol (n-C18:1) + H2O -> Glycerophosphoglycerol + H+ + Octadecenoate (n-C18:1) | periplasm | - | WP_072839058.1 | -
PGPP140pp: Phosphatidylglycerol phosphate phosphatase (periplasm, n-C14:0) | H2O + Phosphatidylglycerophosphate (ditetradecanoyl, n-C14:0) -> Phosphatidylglycerol (ditetradecanoyl, n-C14:0) + Phosphate | periplasm | - | - | -
PGPP141pp: Phosphatidylglycerol phosphate phosphatase (periplasm, n-C14:1) | H2O + Phosphatidylglycerophosphate (ditetradec-7-enoyl, n-C14:1) -> Phosphatidylglycerol (ditetradec-7-enoyl, n-C14:1) + Phosphate | periplasm | - | - | -
PGPP160pp: Phosphatidylglycerol phosphate phosphatase (periplasm, n-C16:0) | H2O + Phosphatidylglycerophosphate (dihexadecanoyl, n-C16:0) -> Phosphatidylglycerol (dihexadecanoyl, n-C16:0) + Phosphate | periplasm | 3.1.3.27 | WP_072840744.1 | -
PGPP161pp: Phosphatidylglycerol phosphate phosphatase (periplasm, n-C16:1) | H2O + Phosphatidylglycerophosphate (dihexadec-9-enoyl, n-C16:1) -> Phosphatidylglycerol (dihexadec-9-enoyl, n-C16:1) + Phosphate | periplasm | 3.1.3.27 | WP_072840744.1 | -
PGPP180pp: Phosphatidylglycerol phosphate phosphatase (periplasm, n-C18:0) | H2O + Phosphatidylglycerophosphate (dioctadecanoyl, n-C18:0) -> Phosphatidylglycerol (dioctadecanoyl, n-C18:0) + Phosphate | periplasm | 3.1.3.27 | WP_072840744.1 | -
PGPP181pp: Phosphatidylglycerol phosphate phosphatase (periplasm, n-C18:1) | H2O + Phosphatidylglycerophosphate (dioctadec-11-enoyl, n-C18:1) -> Phosphatidylglycerol (dioctadec-11-enoyl, n-C18:1) + Phosphate | periplasm | 3.1.3.27 | WP_072840744.1 | -
PLIPA1E120pp: Phospholipase A1 (phosphatidylethanolamine, n-C12:0) (periplasm) | H2O + Phosphatidylethanolamine (didodecanoyl, n-C12:0) -> 2-Acyl-sn-glycero-3-phosphoethanolamine (n-C12:0) + Dodecanoate (n-C12:0) + H+ | periplasm | - | WP_072841008.1 | -
PLIPA1E140pp: Phospholipase A1 (phosphatidylethanolamine, n-C14:0) (periplasm) | H2O + Phosphatidylethanolamine (ditetradecanoyl, n-C14:0) -> 2-Acyl-sn-glycero-3-phosphoethanolamine (n-C14:0) + H+ + Tetradecanoate (n-C14:0) | periplasm | - | WP_072841008.1 | -
PLIPA1E141pp: Phospholipase A1 (phosphatidylethanolamine, n-C14:1) (periplasm) | H2O + Phosphatidylethanolamine (ditetradec-7-enoyl, n-C14:1) -> 2-Acyl-sn-glycero-3-phosphoethanolamine (n-C14:1) + H+ + Tetradecenoate (n-C14:1) | periplasm | - | WP_072841008.1 | -
PLIPA1E160pp: Phospholipase A1 (phosphatidylethanolamine, n-C16:0) (periplasm) | H2O + Phosphatidylethanolamine (dihexadecanoyl, n-C16:0) -> 2-Acyl-sn-glycero-3-phosphoethanolamine (n-C16:0) + H+ + Hexadecanoate (n-C16:0) | periplasm | 3.1.1.32 | WP_072841008.1 | -
PLIPA1E161pp: Phospholipase A1 (phosphatidylethanolamine, n-C16:1) (periplasm) | H2O + Phosphatidylethanolamine (dihexadec-9enoyl, n-C16:1) -> 2-Acyl-sn-glycero-3-phosphoethanolamine (n-C16:1) + H+ + Hexadecenoate (n-C16:1) | periplasm | - | WP_072841008.1 | -
PLIPA1E180pp: Phospholipase A1 (phosphatidylethanolamine, n-C18:0) (periplasm) | H2O + Phosphatidylethanolamine (dioctadecanoyl, n-C18:0) -> 2-Acyl-sn-glycero-3-phosphoethanolamine (n-C18:0) + H+ + Octadecanoate (n-C18:0) | periplasm | 3.1.1.32 | WP_072841008.1 | -
PLIPA1E181pp: Phospholipase A1 (phosphatidylethanolamine, n-C18:1) (periplasm) | H2O + Phosphatidylethanolamine (dioctadec-11-enoyl, n-C18:1) -> 2-Acyl-sn-glycero-3-phosphoethanolamine (n-C18:1) + H+ + Octadecenoate (n-C18:1) | periplasm | - | WP_072841008.1 | -
PLIPA2E120pp: Phospholipase A2 (phosphatidylethanolamine, n-C12:0) (periplasm) | H2O + Phosphatidylethanolamine (didodecanoyl, n-C12:0) -> 1-Acyl-sn-glycero-3-phosphoethanolamine (n-C12:0) + Dodecanoate (n-C12:0) + H+ | periplasm | - | WP_072841008.1 | -
LPLIPAL1E120pp: Lysophospholipase L1 (2-acylglycerophosphoethanolamine, n-C12:0) (periplasm) | 1-Acyl-sn-glycero-3-phosphoethanolamine (n-C12:0) + H2O -> Dodecanoate (n-C12:0) + Sn-Glycero-3-phosphoethanolamine + H+ | periplasm | - | WP_072839058.1 | -
PLIPA2E140pp: Phospholipase A2 (phosphatidylethanolamine, n-C14:0) (periplasm) | H2O + Phosphatidylethanolamine (ditetradecanoyl, n-C14:0) -> 1-Acyl-sn-glycero-3-phosphoethanolamine (n-C14:0) + H+ + Tetradecanoate (n-C14:0) | periplasm | - | WP_072841008.1 | -
LPLIPAL1E140pp: Lysophospholipase L1 (2-acylglycerophosphoethanolamine, n-C14:0) (periplasm) | 1-Acyl-sn-glycero-3-phosphoethanolamine (n-C14:0) + H2O -> Sn-Glycero-3-phosphoethanolamine + H+ + Tetradecanoate (n-C14:0) | periplasm | - | WP_072839058.1 | -
PLIPA2E141pp: Phospholipase A2 (phosphatidylethanolamine, n-C14:1) (periplasm) | H2O + Phosphatidylethanolamine (ditetradec-7-enoyl, n-C14:1) -> 1-Acyl-sn-glycero-3-phosphoethanolamine (n-C14:1) + H+ + Tetradecenoate (n-C14:1) | periplasm | - | WP_072841008.1 | -
LPLIPAL1E141pp: Lysophospholipase L1 (2-acylglycerophosphoethanolamine, n-C14:1) (periplasm) | 1-Acyl-sn-glycero-3-phosphoethanolamine (n-C14:1) + H2O -> Sn-Glycero-3-phosphoethanolamine + H+ + Tetradecenoate (n-C14:1) | periplasm | - | WP_072839058.1 | -
PLIPA2E160pp: Phospholipase A2 (phosphatidylethanolamine, n-C16:0) (periplasm) | H2O + Phosphatidylethanolamine (dihexadecanoyl, n-C16:0) -> 1-Acyl-sn-glycero-3-phosphoethanolamine (n-C16:0) + H+ + Hexadecanoate (n-C16:0) | periplasm | - | WP_072841008.1 | -
LPLIPAL1E160pp: Lysophospholipase L1 (2-acylglycerophosphoethanolamine, n-C16:0) (periplasm) | 1-Acyl-sn-glycero-3-phosphoethanolamine (n-C16:0) + H2O -> Sn-Glycero-3-phosphoethanolamine + H+ + Hexadecanoate (n-C16:0) | periplasm | - | WP_072839058.1 | -
PLIPA2E161pp: Phospholipase A2 (phosphatidylethanolamine, n-C16:1) (periplasm) | H2O + Phosphatidylethanolamine (dihexadec-9enoyl, n-C16:1) -> 1-Acyl-sn-glycero-3-phosphoethanolamine (n-C16:1) + H+ + Hexadecenoate (n-C16:1) | periplasm | - | WP_072841008.1 | -
LPLIPAL1E161pp: Lysophospholipase L1 (2-acylglycerophosphoethanolamine, n-C16:1) (periplasm) | 1-Acyl-sn-glycero-3-phosphoethanolamine (n-C16:1) + H2O -> Sn-Glycero-3-phosphoethanolamine + H+ + Hexadecenoate (n-C16:1) | periplasm | - | WP_072839058.1 | -
PLIPA2E180pp: Phospholipase A2 (phosphatidylethanolamine, n-C18:0) (periplasm) | H2O + Phosphatidylethanolamine (dioctadecanoyl, n-C18:0) -> 1-Acyl-sn-glycero-3-phosphoethanolamine (n-C18:0) + H+ + Octadecanoate (n-C18:0) | periplasm | - | WP_072841008.1 | -
LPLIPAL1E180pp: Lysophospholipase L1 (2-acylglycerophosphoethanolamine, n-C18:0) (periplasm) | 1-Acyl-sn-glycero-3-phosphoethanolamine (n-C18:0) + H2O -> Sn-Glycero-3-phosphoethanolamine + H+ + Octadecanoate (n-C18:0) | periplasm | - | WP_072839058.1 | -
PLIPA2E181pp: Phospholipase A2 (phosphatidylethanolamine, n-C18:1) (periplasm) | H2O + Phosphatidylethanolamine (dioctadec-11-enoyl, n-C18:1) -> 1-Acyl-sn-glycero-3-phosphoethanolamine (n-C18:1) + H+ + Octadecenoate (n-C18:1) | periplasm | - | WP_072841008.1 | -
LPLIPAL1E181pp: Lysophospholipase L1 (2-acylglycerophosphoethanolamine, n-C18:1) (periplasm) | 1-Acyl-sn-glycero-3-phosphoethanolamine (n-C18:1) + H2O -> Sn-Glycero-3-phosphoethanolamine + H+ + Octadecenoate (n-C18:1) | periplasm | - | WP_072839058.1 | -